# Naphthalene degradation - Nakamurella antarctica
KEGG pathway nak00626
Organism: Nakamurella antarctica (Prokaryotes > Bacteria > Actinomycetota > Nakamurella)
Derived from the reference map by orthology, which does not show that the pathway is active here.
Only part of this genome's gene assignments is listed here.
Class: Metabolism > Xenobiotics biodegradation and metabolism

Reactions
1-Hydroxymethylnaphthalene => 1-Naphthaldehyde. 1-Hydroxymethylnaphthalene + NAD+ <=> 1-Naphthaldehyde + NADH + H+ (R06917, EC 1.1.1.1). Catalysed by alcohol dehydrogenase, propanol-preferring: EH165_02510.
(2-Naphthyl)methanol => 2-Naphthaldehyde. (2-Naphthyl)methanol + NAD+ <=> 2-Naphthaldehyde + NADH + H+ (R06927, EC 1.1.1.1). Catalysed by alcohol dehydrogenase, propanol-preferring: EH165_02510.
